Organism: Salimicrobium jeotgali MJ3, genome GCF_001685435.2 (Bacilli); 7 of 8 orthologous groups of one pathway present.

- Zwf, Glucose-6-phosphate dehydrogenase (COG0364; EC 1.1.1.49): AAV35_RS08825 (WP_008589885.1, 495 aa)
  D-glucose 6-phosphate + NADP(+) = 6-phospho-D-glucono-1,5-lactone + NADPH + H(+)
- Pgl, 6-phosphogluconolactonase (COG0363; EC 3.1.1.31): AAV35_RS02025 (WP_008591496.1, 245 aa)
  6-phospho-D-glucono-1,5-lactone + H2O = 6-phospho-D-gluconate + H(+)
- Gnd, 6-phosphogluconate dehydrogenase (COG0362; EC 1.1.1.44): AAV35_RS08160 (WP_008589507.1, 469 aa)
  6-phospho-D-gluconate + NADP(+) = D-ribulose 5-phosphate + CO2 + NADPH
- Rpe, Ribulose-5-phosphate 3-epimerase (COG0036; EC 5.1.3.1): AAV35_RS07380 (WP_008589819.1, 216 aa)
  D-ribulose 5-phosphate = D-xylulose 5-phosphate
- RpiA, Ribose 5-phosphate isomerase A (COG0120; EC 5.3.1.6): AAV35_RS01760 (WP_008589348.1, 233 aa)
  aldehydo-D-ribose 5-phosphate = D-ribulose 5-phosphate
- TktA, Transketolase (COG0021; EC 2.2.1.1): AAV35_RS06765 (WP_008587738.1, 668 aa)
  D-sedoheptulose 7-phosphate + D-glyceraldehyde 3-phosphate = aldehydo-D-ribose 5-phosphate + D-xylulose 5-phosphate
- TalB, Transaldolase (COG0176; EC 2.2.1.2): AAV35_RS02215 (WP_008590497.1, 215 aa)
  D-sedoheptulose 7-phosphate + D-glyceraldehyde 3-phosphate = D-erythrose 4-phosphate + beta-D-fructose 6-phosphate
Not found in this genome: RpiB (COG0698)

Pathway or system: Pentose phosphate pathway.
